Protein modification > glycosylation > N-linked glycosylation > dolichol-phosphate-linked oligosaccharide precursor assembly > UDP-N-acetylglucosamine-phosphate transferase (ALG7)
Helianthus annuus, MapMan bin assignment (PLAZA 5.0)

Identifier: 18.1.1.4.1
Parent bin: Protein modification > glycosylation > N-linked glycosylation > dolichol-phosphate-linked oligosaccharide precursor assembly

Genes assigned to this bin (1):
- HanXRQChr10g0277771
